Nucleotides and nucleic acids in Xuhuaishuia manganoxidans DY6 4
Subsystem of EMBL GEMs Xuhuaishuia manganoxidans DY6 4, a genome-scale metabolic model of Xuhuaishuia manganoxidans DY6 4. It holds 6 reactions and 5 genes.
The model file names no subsystems; reactions are grouped by the subsystem or pathway that their identifiers have in BiGG, VMH, KEGG or MetaCyc, so a group may be only a fragment of its pathway.

- H2O + 3'-AMP → Adenosine + Phosphate in the cytosol. 3  nucleotidase  3  AMP (EC 3.1.3.6), encoded by WP_076980314.1.
- H2O + 3'-UMP → Phosphate + Uridine in the cytosol. 3  nucleotidase  3  UMP (EC 3.1.3.6), encoded by WP_076980314.1.
- H2O + 3'-cmp → Cytidine + Phosphate in the cytosol. 3  nucleotidase  3  cMP (EC 3.1.3.6), encoded by WP_076980314.1.
- H2O + 3'-GMP → Guanosine + Phosphate in the cytosol. 3  nucleotidase  guanosine 3  phosphate (EC 3.1.3.6), encoded by WP_076980314.1.
- ATP + N2-Formyl-N1-(5-phospho-D-ribosyl)glycinamide + L-Glutamine + H2O → ADP + 2-(Formamido)-N1-(5-phospho-D-ribosyl)acetamidine + L-Glutamate + 2 H+ + Phosphate in the cytosol. Phosphoribosylformylglycinamidine synthase (EC 6.3.5.3), encoded by WP_076978489.1 and WP_076978831.1 and WP_076980901.1.
- ATP + 2-(Formamido)-N1-(5-phospho-D-ribosyl)acetamidine → ADP + 5-amino-1-(5-phospho-D-ribosyl)imidazole + H+ + Phosphate in the cytosol. Phosphoribosylaminoimidazole synthetase (EC 6.3.3.1), encoded by WP_076978479.1.

Genes: WP_076980314.1, WP_076978479.1, WP_076978489.1, WP_076978831.1, WP_076980901.1